Butanoate metabolism - Sinorhizobium sp. CCBAU 05631
KEGG pathway sino00650
Organism: Sinorhizobium sp. CCBAU 05631 (Prokaryotes > Bacteria > Alphaproteobacteria > Sinorhizobium)
Derived from the reference map by orthology, which does not show that the pathway is active here.
Class: Metabolism > Carbohydrate metabolism

GABA (gamma-Aminobutyrate) shunt (module M00027, partly present):
1. L-Glutamate => 4-Aminobutanoate. Reaction R00261. No gene is listed for this step.
2. 4-Aminobutanoate <=> Succinate semialdehyde. 4-Aminobutanoate + 2-Oxoglutarate <=> Succinate semialdehyde + L-Glutamate (R01648, EC 2.6.1.19). Catalysed by 4-aminobutyrate aminotransferase: SS05631_b58300.
3. Succinate semialdehyde => Succinate. Succinate semialdehyde + NAD+ + H2O <=> Succinate + NADH + H+ (R00713, EC 1.2.1.16). Catalysed by succinate-semialdehyde dehydrogenase / glutarate-semialdehyde dehydrogenase: SS05631_b58310, SS05631_b61440, SS05631_c28560, SS05631_c37850. Alternatively: Succinate semialdehyde + NADP+ + H2O <=> Succinate + NADPH + H+ (R00714, EC 1.2.1.16, 1.2.1.79). Catalysed by succinate-semialdehyde dehydrogenase / glutarate-semialdehyde dehydrogenase: SS05631_b58310, SS05631_b61440, SS05631_c28560, SS05631_c37850.

Ketone body biosynthesis, acetyl-CoA => acetoacetate/3-hydroxybutyrate/acetone (module M00088, partly present):
1. Acetyl-CoA <=> Acetoacetyl-CoA. 2 Acetyl-CoA <=> CoA + Acetoacetyl-CoA (R00238, EC 2.3.1.9). Catalysed by acetyl-CoA C-acetyltransferase: SS05631_a46630, SS05631_c01590, SS05631_c05960, SS05631_c27950, SS05631_c36820.
2. Acetoacetyl-CoA + Acetyl-CoA => (S)-3-Hydroxy-3-methylglutaryl-CoA. Reaction R01978. No gene is listed for this step.
3. (S)-3-Hydroxy-3-methylglutaryl-CoA => Acetoacetate + Acetyl-CoA. (S)-3-Hydroxy-3-methylglutaryl-CoA <=> Acetyl-CoA + Acetoacetate (R01360, EC 4.1.3.4). Catalysed by hydroxymethylglutaryl-CoA lyase: SS05631_b60260.
4. Acetoacetate <=> (R)-3-Hydroxybutanoate. (R)-3-Hydroxybutanoate + NAD+ <=> Acetoacetate + NADH + H+ (R01361, EC 1.1.1.30). Catalysed by 3-hydroxybutyrate dehydrogenase: SS05631_b62970, SS05631_c24870.
5. From the product of step 3: Acetoacetate => Acetone. Reaction R01366. No gene is listed for this step.

Further reactions:
Acetoacetate => Acetoacetyl-CoA. ATP + Acetoacetate + CoA <=> AMP + Diphosphate + Acetoacetyl-CoA (R01357, EC 6.2.1.16). Catalysed by acetoacetyl-CoA synthetase: SS05631_c03850.
Succinate <=> Fumarate. Quinone + Succinate <=> Hydroquinone + Fumarate (R02164, EC 1.3.5.1). Catalysed by succinate dehydrogenase flavoprotein subunit: SS05631_c35070; succinate dehydrogenase iron-sulfur subunit: SS05631_c35060; succinate dehydrogenase cytochrome b subunit: SS05631_c35090; succinate dehydrogenase membrane anchor subunit: SS05631_c35080.
(R)-Malate <=> Pyruvate. (R)-Malate + NAD+ <=> Pyruvate + CO2 + NADH + H+ (R00215, EC 1.1.1.83). Catalysed by tartrate dehydrogenase/decarboxylase / D-malate dehydrogenase: SS05631_b61430.
Pyruvate => (S)-2-Acetolactate. (S)-2-Acetolactate + CO2 <=> 2 Pyruvate (R00226, EC 2.2.1.6). Catalysed by acetolactate synthase I/II/III large subunit: SS05631_a48980, SS05631_b59370, SS05631_c01930, SS05631_c21760, SS05631_c22780, SS05631_c35490; acetolactate synthase I/III small subunit: SS05631_c21750.
(R)-Acetoin <=> (R,R)-Butane-2,3-diol. (R,R)-Butane-2,3-diol + NAD+ <=> (R)-Acetoin + NADH + H+ (R02946, EC 1.1.1.4). Catalysed by meso-butanediol dehydrogenase / (S,S)-butanediol dehydrogenase / diacetyl reductase: SS05631_b51990.
Diacetyl => (R)-Acetoin. (R)-Acetoin + NAD+ <=> Diacetyl + NADH + H+ (R02855, EC 1.1.1.303). Catalysed by meso-butanediol dehydrogenase / (S,S)-butanediol dehydrogenase / diacetyl reductase: SS05631_b51990.
Diacetyl => (S)-Acetoin. Diacetyl + NADH + H+ <=> (S)-Acetoin + NAD+ (R09078, EC 1.1.1.304). Catalysed by meso-butanediol dehydrogenase / (S,S)-butanediol dehydrogenase / diacetyl reductase: SS05631_b51990.
(S)-Acetoin <=> (S,S)-Butane-2,3-diol. (S,S)-Butane-2,3-diol + NAD+ <=> (S)-Acetoin + NADH + H+ (R03707, EC 1.1.1.76). Catalysed by meso-butanediol dehydrogenase / (S,S)-butanediol dehydrogenase / diacetyl reductase: SS05631_b51990.
Crotonoyl-CoA <=> (S)-3-Hydroxybutanoyl-CoA. (S)-3-Hydroxybutanoyl-CoA <=> Crotonoyl-CoA + H2O (R03026, EC 4.2.1.150, 4.2.1.17). Catalysed by enoyl-CoA hydratase: SS05631_c41570; short-chain-enoyl-CoA hydratase: SS05631_c37190; 3-hydroxyacyl-CoA dehydrogenase / enoyl-CoA hydratase / 3-hydroxybutyryl-CoA epimerase: SS05631_c01580.
(S)-3-Hydroxybutanoyl-CoA <=> Acetoacetyl-CoA. (S)-3-Hydroxybutanoyl-CoA + NAD+ <=> Acetoacetyl-CoA + NADH + H+ (R01975, EC 1.1.1.35). Catalysed by 3-hydroxyacyl-CoA dehydrogenase / enoyl-CoA hydratase / 3-hydroxybutyryl-CoA epimerase: SS05631_c01580; 3-hydroxyacyl-CoA dehydrogenase: SS05631_c26820.
(S)-3-Hydroxybutanoyl-CoA <=> Acetoacetyl-CoA. (S)-3-Hydroxybutanoyl-CoA + NADP+ <=> Acetoacetyl-CoA + NADPH + H+ (R01976, EC 1.1.1.157). Catalysed by 3-hydroxybutyryl-CoA dehydrogenase: SS05631_c30560.
(S)-3-Hydroxybutanoyl-CoA <=> (R)-3-Hydroxybutanoyl-CoA (R03276, EC 5.1.2.3). Catalysed by 3-hydroxyacyl-CoA dehydrogenase / enoyl-CoA hydratase / 3-hydroxybutyryl-CoA epimerase: SS05631_c01580.
(R)-3-Hydroxybutanoyl-CoA <=> Acetoacetyl-CoA. (R)-3-Hydroxybutanoyl-CoA + NADP+ <=> Acetoacetyl-CoA + NADPH + H+ (R01977, EC 1.1.1.36). Catalysed by acetoacetyl-CoA reductase: SS05631_c36810.
(R)-3-Hydroxybutanoyl-CoA <=> Poly-beta-hydroxybutyrate. n (R)-3-Hydroxybutanoyl-CoA <=> Poly-beta-hydroxybutyrate + n CoA (R04254, EC 2.3.1.304). Catalysed by poly[(R)-3-hydroxyalkanoate] polymerase subunit PhaC: SS05631_c13410.
Poly-beta-hydroxybutyrate <=> (R)-3-((R)-3-Hydroxybutanoyloxy)butanoate. Poly-beta-hydroxybutyrate + H2O <=> Poly[(R)-3-hydroxybutanoate]x + (R)-3-((R)-3-Hydroxybutanoyloxy)butanoate (R05118, EC 3.1.1.75). Catalysed by poly(3-hydroxybutyrate) depolymerase: SS05631_c37960.
Maleic acid <=> Fumarate (R01087, EC 5.2.1.1). Catalysed by maleate isomerase: SS05631_b62110.
2-Hydroxyglutarate <=> 2-Hydroxyglutaryl-CoA. Acetyl-CoA + 2-Hydroxyglutarate <=> Acetate + 2-Hydroxyglutaryl-CoA (R04000, EC 2.8.3.12). Catalysed by glutaconate CoA-transferase, subunit A: SS05631_b53300; glutaconate CoA-transferase, subunit B: SS05631_b53290.
meso-2,3-Butanediol <=> (R)-Acetoin. meso-2,3-Butanediol + NAD+ <=> (R)-Acetoin + NADH + H+ (R10505, EC 1.1.1.-). Catalysed by meso-butanediol dehydrogenase / (S,S)-butanediol dehydrogenase / diacetyl reductase: SS05631_b51990.

Compounds on the reference map, across all species:
Pyruvate; Acetyl-CoA; L-Glutamate; 2-Oxoglutarate; Succinate; Succinyl-CoA; Fumarate; Methanol; Butanoyl-CoA; Acetoacetate; Acetone; Succinate semialdehyde; Butanoic acid; Acetoacetyl-CoA; 4-Aminobutanoate; (S)-3-Hydroxy-3-methylglutaryl-CoA; (R)-Malate; Diacetyl; (R)-Acetoin; Crotonoyl-CoA; 4-Hydroxybutanoic acid; (R)-3-Hydroxybutanoate; (S)-3-Hydroxybutanoyl-CoA; Maleic acid; Butanal; (S)-Acetoin; Propan-2-ol; Vinylacetyl-CoA; Glutaconyl-1-CoA; Butanoylphosphate; 2-Hydroxyglutarate; (R,R)-Butane-2,3-diol; (S,S)-Butane-2,3-diol; 2-Hydroxyglutaryl-CoA; (R)-3-Hydroxybutanoyl-CoA; (R)-3-((R)-3-Hydroxybutanoyloxy)butanoate; (S)-2-Acetolactate; 1-Butanol; Poly-beta-hydroxybutyrate; 3-Butynoate; 3-Butyn-1-al; 3-Butyn-1-ol; 4-Hydroxybutyryl-CoA; Methyl acetate; meso-2,3-Butanediol; Propane; Butane

Related pathways:
Glycolysis / Gluconeogenesis; Citrate cycle (TCA cycle); Alanine, aspartate and glutamate metabolism; Arginine and proline metabolism; Pyruvate metabolism; Vitamin B6 metabolism
